A KEGG organism pathway
Organism: Flavivirga abyssicola (Prokaryotes > Bacteria > Bacteroidota > Flavivirga)
Derived from the reference map by orthology, which does not show that the pathway is active here.

## Reaction sequence 1 (genes listed for only part of it)
Step 1: L-Tyrosine <=> 3-(4-Hydroxyphenyl)pyruvate. L-Tyrosine + 2-Oxoglutarate <=> 3-(4-Hydroxyphenyl)pyruvate + L-Glutamate (R00734, EC 2.6.1.1, 2.6.1.9). Catalysed by aspartate aminotransferase: Q4Q34_02420, Q4Q34_02810; histidinol-phosphate aminotransferase: hisC (Q4Q34_17135).
Step 2: 3-(4-Hydroxyphenyl)pyruvate => Homogentisate. 3-(4-Hydroxyphenyl)pyruvate + Oxygen <=> Homogentisate + CO2 (R02521, EC 1.13.11.27). Catalysed by 4-hydroxyphenylpyruvate dioxygenase: hppD (Q4Q34_05910).
Step 3: Homogentisate => 4-Maleylacetoacetate. Homogentisate + Oxygen <=> 4-Maleylacetoacetate (R02519, EC 1.13.11.5). Catalysed by homogentisate 1,2-dioxygenase: Q4Q34_05915, Q4Q34_10755.
Step 4: 4-Maleylacetoacetate => 4-Fumarylacetoacetate. Reaction R03181. No gene is listed for this step.
Step 5: 4-Fumarylacetoacetate => Acetoacetate + Fumarate. Acetoacetate + Fumarate <=> 4-Fumarylacetoacetate + H2O (R01364, EC 3.7.1.2). Catalysed by fumarylacetoacetase: fahA (Q4Q34_10750), fahA (Q4Q34_18390).

## Further reactions
2,4-Dihydroxyhept-2-enedioate => Succinate semialdehyde. Succinate semialdehyde + Pyruvate <=> 2,4-Dihydroxyhept-2-enedioate (R01647, EC 4.1.2.52). Catalysed by 4-hydroxy-2-oxoheptanedioate aldolase: Q4Q34_01495.
Succinate semialdehyde => Succinate. Succinate semialdehyde + NAD+ + H2O <=> Succinate + NADH + H+ (R00713, EC 1.2.1.16). Catalysed by succinate-semialdehyde dehydrogenase / glutarate-semialdehyde dehydrogenase: Q4Q34_01600.
Succinate semialdehyde => Succinate. Succinate semialdehyde + NADP+ + H2O <=> Succinate + NADPH + H+ (R00714, EC 1.2.1.16, 1.2.1.79). Catalysed by succinate-semialdehyde dehydrogenase / glutarate-semialdehyde dehydrogenase: Q4Q34_01600.

The pathway described above: Tyrosine metabolism - Flavivirga abyssicola
KEGG pathway fay00350
Class: Metabolism > Amino acid metabolism
